L-alanine degradation via transaminase pathway in Chunga burmeisteri

Class: Amino-acid degradation. Proteins placed by automatic annotation (unreviewed entries).

Sub-pathway: pyruvate from L-alanine
Step 1 of 1: alanine transaminase (EC 2.6.1.2). Genes: Gpt2 (CHUBUR_R13988, A0A7K5G4J4)
  L-alanine + 2-oxoglutarate = pyruvate + L-glutamate [RHEA:19453]
